Gut microbiome atlas model msp_0500: Biotin metabolism
Organism: unclassified Erysipelotrichaceae (metagenomic species pangenome msp_0500)
3 reactions.
The model file names no subsystems; reactions are grouped by the subsystem or pathway that their identifiers have in BiGG, VMH, KEGG or MetaCyc, so a group may be only a fragment of its pathway.

reaction | equation | compartment | EC | gene rule | PMID
rxn00792: Biotin:CoA ligase (AMP-forming) | PPi + Biotinyl-5-AMP → ATP + H+ + BIOT | cytosol | 6.2.1.11, 6.3.4.9, 6.3.4.10, 6.3.4.11, 6.3.4.15 | - | -
rxn02312: S-Adenosyl-L-methionine:8-amino-7-oxononanoate aminotransferase | 7-8-Diaminononanoate + S-Adenosyl-4-methylthio-2-oxobutanoate → S-Adenosyl-L-methionine + 8-Amino-7-oxononanoate | cytosol | 2.6.1.62 | - | -
rxn06864: Biotinyl-5'-AMP:apo-[carboxylase] ligase (AMP-forming) | Biotinyl-5-AMP + Apo-[carboxylase] → AMP + Holo-[carboxylase] | cytosol | 6.3.4.9, 6.3.4.10, 6.3.4.11, 6.3.4.15 | - | -